Butanoate metabolism in Jeotgalibaca porci

Class: Lipid metabolism. Proteins placed by automatic annotation (unreviewed entries).

Member. Genes: G7058_07175 (A0A6G7WHS4)
  butanoate + acetyl-CoA = butanoyl-CoA + acetate [RHEA:30071]
Other members. Genes: G7058_07160 (A0A6G7WHX5)
